Pyridoxal 5'-phosphate biosynthesis in Lachancea lanzarotensis

Class: Cofactor biosynthesis. Proteins placed by automatic annotation (unreviewed entries).

Member: pyridoxal 5'-phosphate synthase (glutamine hydrolyzing) (EC 4.3.3.6). Genes: LALA0_S02e03004g (A0A0C7MU28)
  aldehydo-D-ribose 5-phosphate + D-glyceraldehyde 3-phosphate + L-glutamine = pyridoxal 5'-phosphate + L-glutamate + phosphate + 3 H2O + H(+) [RHEA:31507]
